Organism: Triticum aestivum
Source: MapMan bin assignment (PLAZA 5.0)

Genes assigned to this bin (6):
- LOC123062042 (NADH-quinone oxidoreductase subunit B 1)
- LOC123070766 (NADH-quinone oxidoreductase subunit B 1)
- LOC123079156 (NADH-quinone oxidoreductase subunit B 1)
- TraesCS1A03G0865800
- LOC123174036 (NADH-quinone oxidoreductase subunit B)
- LOC123096896 (NADH-quinone oxidoreductase subunit B 1)

MapMan bin: Cellular respiration > oxidative phosphorylation > NADH dehydrogenase complex > module Q (electron output) > component NQO6/PSST
Identifier: 2.4.1.2.3
Parent bin: Cellular respiration > oxidative phosphorylation > NADH dehydrogenase complex > module Q (electron output)
